MapMan bin: RNA processing > pre-mRNA splicing > U2-type-intron-specific major spliceosome > U1 small nuclear ribonucleoprotein particle (snRNP) > accessory protein activities > pre-mRNA splicing factor (RBM25)
Species: Brassica napus
Database: MapMan bin assignment (PLAZA 5.0)
Identifier: 16.2.1.1.5.1
Parent bin: RNA processing > pre-mRNA splicing > U2-type-intron-specific major spliceosome > U1 small nuclear ribonucleoprotein particle (snRNP) > accessory protein activities

Genes assigned to this bin (4):
- A01p29150
- C01p36930
- C04p26690
- C05p51270
